# Cagra.1655s0066 targets

Organism: Capsella grandiflora
Source: PlantRegMap
Method: promoter scan with the factor's binding motif, no further support

Genes with the motif in their promoter (651):
Cagra.8839s0002, Cagra.5414s0058, Cagra.2515s0063, Cagra.5494s0017, Cagra.0566s0009, Cagra.0090s0014, Cagra.0154s0021, Cagra.1826s0001, Cagra.0248s0086, Cagra.1361s0019, Cagra.14421s0001, Cagra.0179s0041, Cagra.4082s0030, Cagra.0897s0091, Cagra.0824s0031, Cagra.1582s0014, Cagra.0698s0021, Cagra.2098s0014, Cagra.0352s0037, Cagra.1261s0013, Cagra.4845s0006, Cagra.15036s0052, Cagra.5996s0002, Cagra.0531s0006, Cagra.6942s0033,
Cagra.5588s0017, Cagra.10664s0001, Cagra.3924s0019, Cagra.0434s0060, Cagra.1658s0001, Cagra.0897s0019, Cagra.4195s0008, Cagra.5341s0005, Cagra.5346s0002, Cagra.13389s0005, Cagra.1968s0115, Cagra.0026s0006, Cagra.15822s0006, Cagra.2925s0005, Cagra.16402s0001, Cagra.5525s0001, Cagra.5414s0063, Cagra.5646s0001, Cagra.4482s0001, Cagra.0445s0007, Cagra.0487s0004, Cagra.1670s0007, Cagra.2453s0015, Cagra.0578s0036, Cagra.12458s0001,
Cagra.12804s0006, Cagra.1838s0027, Cagra.0562s0037, Cagra.1378s0004, Cagra.6400s0002, Cagra.1177s0001, Cagra.0664s0078, Cagra.1305s0024, Cagra.2961s0047, Cagra.0618s0001, Cagra.2453s0002, Cagra.0316s0066, Cagra.0133s0043, Cagra.0712s0008, Cagra.1659s0006, Cagra.0301s0094, Cagra.0946s0001, Cagra.2515s0003, Cagra.0154s0011, Cagra.1952s0018, Cagra.0484s0001, Cagra.1884s0011, Cagra.1189s0048, Cagra.0812s0030, Cagra.13923s0001,
Cagra.1410s0002, Cagra.4395s0077, Cagra.0050s0084, Cagra.4395s0190, Cagra.2236s0033, Cagra.0568s0069, Cagra.12977s0001, Cagra.0228s0017, Cagra.10637s0004, Cagra.0380s0084, Cagra.1981s0005, Cagra.0255s0012, Cagra.3501s0096, Cagra.0993s0051, Cagra.3346s0033, Cagra.0897s0004, Cagra.4190s0011, Cagra.0569s0001, Cagra.3784s0001, Cagra.3631s0009, Cagra.1968s0074, Cagra.1725s0096, Cagra.1671s0237, Cagra.1914s0008, Cagra.3545s0006,
Cagra.9217s0005, Cagra.7286s0003, Cagra.0876s0042, Cagra.0569s0016, Cagra.5118s0042, Cagra.25689s0001, Cagra.9228s0002, Cagra.4354s0020, Cagra.0202s0004, Cagra.17208s0001, Cagra.0380s0047, Cagra.0906s0024, Cagra.9490s0006, Cagra.9601s0001, Cagra.0003s0006, Cagra.2925s0001, Cagra.0068s0005, Cagra.15150s0004, Cagra.0338s0017, Cagra.1914s0026, Cagra.1365s0107, Cagra.1131s0003, Cagra.30350s0001, Cagra.10427s0013, Cagra.0993s0037,
Cagra.1317s0019, Cagra.2761s0007, Cagra.0690s0011, Cagra.2460s0006, Cagra.2494s0012, Cagra.27644s0001, Cagra.0069s0006, Cagra.1725s0009, Cagra.2925s0015, Cagra.1262s0023, Cagra.0062s0023, Cagra.29189s0001, Cagra.1891s0021, Cagra.7592s0001, Cagra.0248s0011, Cagra.0824s0030, Cagra.0542s0008, Cagra.1655s0065, Cagra.1561s0027, Cagra.0535s0005, Cagra.0824s0085, Cagra.3527s0046, Cagra.0381s0013, Cagra.10514s0002, Cagra.5224s0001,
Cagra.2175s0021, Cagra.14923s0001, Cagra.6943s0012, Cagra.1508s0036, Cagra.1365s0126, Cagra.11298s0002, Cagra.4622s0012, Cagra.1626s0015, Cagra.0799s0035, Cagra.8839s0001, Cagra.1399s0002, Cagra.1504s0052, Cagra.1194s0039, Cagra.0906s0020, Cagra.1838s0028, Cagra.16435s0015, Cagra.4396s0054, Cagra.1671s0219, Cagra.2925s0004, Cagra.25489s0002, Cagra.1365s0088, Cagra.7865s0004, Cagra.2346s0024, Cagra.1533s0003, Cagra.0202s0043,
Cagra.1822s0011, Cagra.1642s0005, Cagra.3906s0003, Cagra.10304s0006, Cagra.1655s0063, Cagra.4395s0210, Cagra.0056s0008, Cagra.1891s0003, Cagra.4808s0001, Cagra.1968s0030, Cagra.22721s0001, Cagra.2098s0026, Cagra.1890s0002, Cagra.0664s0059, Cagra.0909s0030, Cagra.1131s0002, Cagra.1062s0025, Cagra.0897s0007, Cagra.0389s0012, Cagra.15017s0005, Cagra.0909s0007, Cagra.2776s0016, Cagra.1725s0130, Cagra.0917s0071, Cagra.4137s0006,
Cagra.3527s0016, Cagra.3527s0061, Cagra.0114s0062, Cagra.12428s0010, Cagra.11315s0003, Cagra.1372s0012, Cagra.8632s0011, Cagra.5541s0001, Cagra.0056s0029, Cagra.4003s0036, Cagra.15853s0001, Cagra.4909s0025, Cagra.4701s0010, Cagra.2238s0067, Cagra.0925s0025, Cagra.17175s0002, Cagra.2117s0038, Cagra.0925s0002, Cagra.0925s0031, Cagra.10347s0001, Cagra.0799s0068, Cagra.11433s0001, Cagra.0133s0126, Cagra.0897s0020, Cagra.1508s0025,
Cagra.0301s0093, Cagra.3375s0003, Cagra.1777s0035, Cagra.3696s0012, Cagra.2519s0043, Cagra.2315s0004, Cagra.1838s0029, Cagra.3501s0014, Cagra.0834s0054, Cagra.20132s0005, Cagra.23712s0001, Cagra.5163s0009, Cagra.3652s0002, Cagra.0334s0022, Cagra.0255s0013, Cagra.15171s0002, Cagra.4909s0050, Cagra.0050s0026, Cagra.0897s0005, Cagra.3271s0008, Cagra.5996s0004, Cagra.11315s0002, Cagra.1226s0062, Cagra.0698s0001, Cagra.1206s0002,
Cagra.1671s0005, Cagra.0686s0088, Cagra.5627s0002, Cagra.0635s0036, Cagra.0007s0064, Cagra.2108s0004, Cagra.1194s0029, Cagra.8658s0002, Cagra.0824s0086, Cagra.2098s0053, Cagra.2117s0050, Cagra.10427s0022, Cagra.0402s0022, Cagra.1671s0051, Cagra.0173s0006, Cagra.1111s0023, Cagra.0716s0025, Cagra.0342s0033, Cagra.1365s0093, Cagra.0897s0086, Cagra.1968s0062, Cagra.0301s0075, Cagra.4497s0012, Cagra.23981s0002, Cagra.1225s0101,
Cagra.0202s0047, Cagra.1981s0023, Cagra.3992s0001, Cagra.0301s0105, Cagra.7623s0002, Cagra.4243s0021, Cagra.1671s0009, Cagra.0824s0121, Cagra.0824s0063, Cagra.5458s0001, Cagra.2097s0002, Cagra.2240s0015, Cagra.20583s0001, Cagra.1383s0020, Cagra.3631s0008, Cagra.0686s0026, Cagra.4415s0001, Cagra.0998s0026, Cagra.1364s0008, Cagra.0578s0047, Cagra.3807s0004, Cagra.0906s0013, Cagra.3373s0042, Cagra.2453s0003, Cagra.2174s0003,
Cagra.0444s0001, Cagra.4268s0007, Cagra.1671s0384, Cagra.0434s0004, Cagra.0946s0024, Cagra.24647s0001, Cagra.4909s0046, Cagra.10304s0007, Cagra.1508s0016, Cagra.1125s0012, Cagra.13153s0001, Cagra.0664s0070, Cagra.0578s0007, Cagra.0690s0047, Cagra.1671s0150, Cagra.3528s0019, Cagra.0316s0047, Cagra.0998s0025, Cagra.2093s0001, Cagra.1777s0027, Cagra.0612s0082, Cagra.1194s0038, Cagra.0316s0003, Cagra.2179s0013, Cagra.0056s0026,
Cagra.0380s0064, Cagra.0824s0062, Cagra.5627s0001, Cagra.1884s0012, Cagra.2636s0001, Cagra.0114s0067, Cagra.0450s0006, Cagra.1696s0050, Cagra.1968s0143, Cagra.2784s0004, Cagra.3217s0001, Cagra.1671s0240, Cagra.1562s0029, Cagra.1671s0234, Cagra.1265s0001, Cagra.6133s0011, Cagra.0248s0014, Cagra.0255s0001, Cagra.0084s0083, Cagra.1517s0047, Cagra.0664s0022, Cagra.3807s0059, Cagra.2117s0051, Cagra.0686s0079, Cagra.4273s0005,
Cagra.3631s0018, Cagra.0568s0103, Cagra.2231s0024, Cagra.19062s0002, Cagra.1194s0018, Cagra.0255s0016, Cagra.4137s0033, Cagra.1517s0002, Cagra.3517s0042, Cagra.9017s0004, Cagra.7042s0001, Cagra.0578s0077, Cagra.16629s0001, Cagra.2238s0039, Cagra.4395s0060, Cagra.2567s0002, Cagra.24836s0001, Cagra.8153s0001, Cagra.4031s0040, Cagra.0056s0031, Cagra.1194s0043, Cagra.3371s0001, Cagra.21986s0006, Cagra.3325s0008, Cagra.1390s0003,
Cagra.5866s0001, Cagra.6845s0009, Cagra.1427s0010, Cagra.0897s0050, Cagra.29993s0001, Cagra.6942s0018, Cagra.13596s0001, Cagra.3528s0017, Cagra.0664s0054, Cagra.0056s0025, Cagra.2007s0053, Cagra.1696s0038, Cagra.1671s0151, Cagra.4440s0004, Cagra.4395s0170, Cagra.0690s0039, Cagra.13365s0007, Cagra.0716s0028, Cagra.4701s0011, Cagra.0005s0008, Cagra.0434s0061, Cagra.20753s0001, Cagra.9701s0002, Cagra.0096s0041, Cagra.3821s0002,
Cagra.0004s0009, Cagra.18459s0004, Cagra.0345s0004, Cagra.3678s0002, Cagra.1226s0088, Cagra.29644s0001, Cagra.1569s0023, Cagra.1194s0040, Cagra.0824s0028, Cagra.1626s0004, Cagra.3696s0013, Cagra.1398s0040, Cagra.28728s0001, Cagra.0531s0007, Cagra.1361s0009, Cagra.1131s0027, Cagra.1390s0004, Cagra.2281s0021, Cagra.1262s0024, Cagra.1013s0033, Cagra.0612s0034, Cagra.1681s0054, Cagra.6456s0003, Cagra.1225s0078, Cagra.0352s0021,
Cagra.1986s0006, Cagra.0104s0019, Cagra.16435s0014, Cagra.0698s0029, Cagra.1787s0008, Cagra.4247s0012, Cagra.1671s0358, Cagra.0338s0025, Cagra.0821s0004, Cagra.5597s0001, Cagra.0932s0004, Cagra.0605s0045, Cagra.2240s0039, Cagra.0964s0001, Cagra.0612s0062, Cagra.0605s0078, Cagra.1850s0015, Cagra.2438s0032, Cagra.0686s0028, Cagra.1777s0034, Cagra.3706s0024, Cagra.4395s0224, Cagra.1968s0083, Cagra.4936s0002, Cagra.5494s0001,
Cagra.0568s0123, Cagra.4849s0002, Cagra.3976s0005, Cagra.7354s0006, Cagra.0352s0009, Cagra.1508s0051, Cagra.1535s0012, Cagra.7309s0002, Cagra.0834s0011, Cagra.2238s0008, Cagra.3166s0021, Cagra.3160s0003, Cagra.10514s0001, Cagra.3373s0024, Cagra.1036s0018, Cagra.7750s0001, Cagra.1632s0035, Cagra.0716s0044, Cagra.2117s0026, Cagra.2197s0005, Cagra.1968s0086, Cagra.0799s0024, Cagra.5017s0006, Cagra.2882s0007, Cagra.17450s0001,
Cagra.0906s0009, Cagra.10009s0001, Cagra.0259s0003, Cagra.2350s0106, Cagra.4553s0022, Cagra.1671s0367, Cagra.10399s0001, Cagra.0448s0005, Cagra.2238s0068, Cagra.0686s0058, Cagra.10427s0012, Cagra.12114s0001, Cagra.5105s0002, Cagra.11298s0003, Cagra.11075s0001, Cagra.8472s0002, Cagra.3501s0112, Cagra.0925s0024, Cagra.1390s0005, Cagra.0239s0065, Cagra.0110s0010, Cagra.0946s0023, Cagra.0026s0003, Cagra.1261s0007, Cagra.0568s0146,
Cagra.1561s0029, Cagra.1714s0008, Cagra.3364s0007, Cagra.0568s0189, Cagra.0824s0074, Cagra.2235s0034, Cagra.3631s0010, Cagra.0853s0001, Cagra.2238s0027, Cagra.1742s0030, Cagra.0447s0007, Cagra.5954s0001, Cagra.16484s0001, Cagra.0342s0044, Cagra.4354s0019, Cagra.1961s0096, Cagra.0605s0058, Cagra.0932s0005, Cagra.0248s0001, Cagra.0952s0006, Cagra.2350s0020, Cagra.0751s0033, Cagra.8085s0003, Cagra.1822s0013, Cagra.1085s0053,
Cagra.6942s0004, Cagra.2240s0046, Cagra.2240s0038, Cagra.0926s0030, Cagra.5954s0010, Cagra.2346s0005, Cagra.1632s0001, Cagra.0537s0029, Cagra.0056s0028, Cagra.0202s0017, Cagra.1062s0061, Cagra.0503s0004, Cagra.3527s0006, Cagra.1508s0052, Cagra.8164s0003, Cagra.15150s0003, Cagra.3373s0051, Cagra.1131s0021, Cagra.1626s0016, Cagra.1226s0045, Cagra.1582s0012, Cagra.20132s0006, Cagra.7094s0015, Cagra.6943s0023, Cagra.0558s0005,
Cagra.0566s0016, Cagra.1772s0029, Cagra.1952s0023, Cagra.0248s0125, Cagra.20715s0001, Cagra.14982s0007, Cagra.1472s0018, Cagra.9781s0002, Cagra.3356s0087, Cagra.5954s0020, Cagra.0114s0044, Cagra.3356s0060, Cagra.1945s0004, Cagra.1671s0106, Cagra.1225s0102, Cagra.4247s0018, Cagra.0568s0070, Cagra.0316s0057, Cagra.1822s0073, Cagra.0926s0073, Cagra.0255s0017, Cagra.1655s0047, Cagra.1822s0048, Cagra.0248s0101, Cagra.7393s0017,
Cagra.0265s0005, Cagra.2374s0055, Cagra.1696s0030, Cagra.1111s0026, Cagra.0690s0032, Cagra.0922s0008, Cagra.1189s0059, Cagra.0932s0003, Cagra.2098s0055, Cagra.3217s0004, Cagra.0884s0014, Cagra.1655s0046, Cagra.4091s0033, Cagra.9281s0001, Cagra.0450s0018, Cagra.17555s0001, Cagra.5575s0003, Cagra.1365s0037, Cagra.2350s0104, Cagra.8563s0002, Cagra.12328s0001, Cagra.9017s0005, Cagra.9017s0007, Cagra.1508s0030, Cagra.2117s0030,
Cagra.8111s0002, Cagra.1365s0002, Cagra.13923s0004, Cagra.1782s0001, Cagra.1361s0003, Cagra.1365s0092, Cagra.7526s0029, Cagra.0799s0044, Cagra.0239s0020, Cagra.1657s0003, Cagra.12804s0001, Cagra.1261s0001, Cagra.2098s0015, Cagra.2151s0005, Cagra.0450s0005, Cagra.6170s0017, Cagra.2374s0047, Cagra.0568s0090, Cagra.2374s0048, Cagra.0084s0042, Cagra.4348s0010, Cagra.0483s0027, Cagra.1443s0018, Cagra.5494s0016, Cagra.1504s0055,
Cagra.3166s0035, Cagra.2455s0001, Cagra.8372s0012, Cagra.2623s0001, Cagra.0993s0099, Cagra.1725s0133, Cagra.2240s0044, Cagra.0946s0008, Cagra.3793s0015, Cagra.5494s0007, Cagra.3501s0157, Cagra.1968s0101, Cagra.0690s0018, Cagra.2238s0003, Cagra.4273s0003, Cagra.2675s0001, Cagra.6748s0006, Cagra.0239s0015, Cagra.7167s0011, Cagra.4082s0018, Cagra.11386s0001, Cagra.2230s0003, Cagra.0578s0074, Cagra.8477s0009, Cagra.0926s0048,
Cagra.0026s0050
